Organism: Neisseria lactamica. Proteins placed by automatic annotation (unreviewed entries).

Sub-pathway: precorrin-2 from uroporphyrinogen III
Step 1 of 1: uroporphyrinogen-III C-methyltransferase (EC 2.1.1.107); sirohydrochlorin ferrochelatase (EC 4.99.1.4); precorrin-2 dehydrogenase (EC 1.3.1.76). Genes: cysG (NCTC10616_00679, A0A378VJS0)
  uroporphyrinogen III + 2 S-adenosyl-L-methionine = precorrin-2 + 2 S-adenosyl-L-homocysteine + H(+) [RHEA:32459]
  siroheme + 2 H(+) = sirohydrochlorin + Fe(2+) [RHEA:24360]
  precorrin-2 + NAD(+) = sirohydrochlorin + NADH + 2 H(+) [RHEA:15613]

Pathway: siroheme biosynthesis (porphyrin-containing compound metabolism) in Neisseria lactamica.
